Cyp2d22
Organism: Mus musculus (translated from human by orthology)
Evidence: text mining, prediction, high-throughput screens or automatic expansion of pathway diagrams; not curated as such by hand
Identifier: Q9JKY7

Text-mined or predicted regulation:
Bhlhe41 (Class E basic helix-loop-helix protein 41) induces transcription of Cyp2d22 [ExTRI; PMID 22355045]
Nr0b2 (Nuclear receptor subfamily 0 group B member 2) induces transcription of Cyp2d22 [ExTRI; PMID 24318876]
Nr2f1 represses transcription of Cyp2d22 [ExTRI, GEREDB; PMID 8810289]
Transcription factors without a cited paper, each regulates transcription of Cyp2d22: E2f1, Fos [PAZAR, DoRothEA confidence D]